Organism: Paenalicyclobacillus ferrooxydans. Proteins placed by automatic annotation (unreviewed entries).

Sub-pathway: 2-oxobutanoate from L-threonine
Step 1 of 1: threonine ammonia-lyase (EC 4.3.1.19). Genes: ilvA (AN477_06015, A0A0P9D5E4)
  L-threonine = 2-oxobutanoate + NH4(+) [RHEA:22108]

Sub-pathway: L-isoleucine from 2-oxobutanoate
Step 1 of 4: acetolactate synthase (EC 2.2.1.6). Genes: AN477_01285 (A0A0P9D8P4), AN477_01290 (A0A0P9GWC9)
  2 pyruvate + H(+) = (2S)-2-acetolactate + CO2 [RHEA:25249]
Step 2 of 4: ketol-acid reductoisomerase (NADP(+)) (EC 1.1.1.86); ketol-acid reductoisomerase [NAD(P)(+)] (EC 1.1.1.383). Genes: ilvC (AN477_01295, A0A0P9EQ05)
  (2R)-2,3-dihydroxy-3-methylbutanoate + NADP(+) = (2S)-2-acetolactate + NADPH + H(+) [RHEA:22068]
  (2R,3R)-2,3-dihydroxy-3-methylpentanoate + NADP(+) = (S)-2-ethyl-2-hydroxy-3-oxobutanoate + NADPH + H(+) [RHEA:13493]
Step 3 of 4: dihydroxy-acid dehydratase (EC 4.2.1.9). Genes: ilvD (AN477_21080, A0A0P9C7B6)
  (2R)-2,3-dihydroxy-3-methylbutanoate = 3-methyl-2-oxobutanoate + H2O [RHEA:24809]
  (2R,3R)-2,3-dihydroxy-3-methylpentanoate = (S)-3-methyl-2-oxopentanoate + H2O [RHEA:27694]
Step 3 of 4: dihydroxy-acid dehydratase (EC 4.2.1.9). Genes: ilvD (AN477_01280, A0A0P9CJB5)
  (2R,3R)-2,3-dihydroxy-3-methylpentanoate = (S)-3-methyl-2-oxopentanoate + H2O [RHEA:27694]
  (2R)-2,3-dihydroxy-3-methylbutanoate = 3-methyl-2-oxobutanoate + H2O [RHEA:24809]
Step 4 of 4: branched-chain-amino-acid transaminase (EC 2.6.1.42). Genes: ilvE (AN477_01275, A0A0N8PPY1)
  L-leucine + 2-oxoglutarate = 4-methyl-2-oxopentanoate + L-glutamate [RHEA:18321]
  L-isoleucine + 2-oxoglutarate = (S)-3-methyl-2-oxopentanoate + L-glutamate [RHEA:24801]
  L-valine + 2-oxoglutarate = 3-methyl-2-oxobutanoate + L-glutamate [RHEA:24813]
Step 4 of 4: branched-chain-amino-acid transaminase (EC 2.6.1.42). Genes: ilvE (AN477_21785, A0A0P9EDW7)
  L-leucine + 2-oxoglutarate = 4-methyl-2-oxopentanoate + L-glutamate [RHEA:18321]
  L-valine + 2-oxoglutarate = 3-methyl-2-oxobutanoate + L-glutamate [RHEA:24813]
  L-isoleucine + 2-oxoglutarate = (S)-3-methyl-2-oxopentanoate + L-glutamate [RHEA:24801]

Pathway: L-isoleucine biosynthesis (amino-acid biosynthesis) in Paenalicyclobacillus ferrooxydans.
